Organism: Elaeis guineensis
Source: MapMan bin assignment (PLAZA 5.0)

Arabinogalactan-protein (46):
p5.00_sc00001_p0524, p5.00_sc00002_p0394, p5.00_sc00003_p0037, p5.00_sc00005_p0209, p5.00_sc00009_p0145, p5.00_sc00015_p0116, p5.00_sc00016_p0077, p5.00_sc00018_p0069, p5.00_sc00025_p0176, p5.00_sc00027_p0126, p5.00_sc00027_p0129, p5.00_sc00027_p0130, p5.00_sc00033_p0023, p5.00_sc00037_p0174, p5.00_sc00042_p0085, p5.00_sc00044_p0143, p5.00_sc00054_p0045, p5.00_sc00054_p0046, p5.00_sc00055_p0036, p5.00_sc00055_p0037, p5.00_sc00065_p0033, p5.00_sc00070_p0004, p5.00_sc00070_p0005, p5.00_sc00087_p0055, p5.00_sc00095_p0033,
p5.00_sc00095_p0034, p5.00_sc00095_p0035, p5.00_sc00095_p0039, p5.00_sc00104_p0029, p5.00_sc00111_p0005, p5.00_sc00121_p0052, p5.00_sc00126_p0075, p5.00_sc00136_p0040, p5.00_sc00151_p0066, p5.00_sc00170_p0053, p5.00_sc00200_p0006, p5.00_sc00232_p0009, p5.00_sc00254_p0028, p5.00_sc00291_p0002, p5.00_sc00323_p0003, p5.00_sc00406_p0012, p5.00_sc00490_p0001, p5.00_sc00880_p0001, p5.00_sc01021_p0002, p5.00_sc04386_p0001, p5.00_sc15019_p0001

Extensin (6):
p5.00_sc00223_p0014, p5.00_sc00223_p0013, p5.00_sc00018_p0238, p5.00_sc00077_p0003, p5.00_sc00106_p0023, p5.00_sc00388_p0002

MapMan bin: Cell wall organisation > cell wall proteins > hydroxyproline-rich glycoprotein activities
Identifier: 21.4.1
Parent bin: Cell wall organisation > cell wall proteins
Child terms with annotated genes: Cell wall organisation > cell wall proteins > hydroxyproline-rich glycoprotein activities > arabinogalactan-protein activities (46); Cell wall organisation > cell wall proteins > hydroxyproline-rich glycoprotein activities > extensin activities (6)
